Organism: Massilia yuzhufengensis. Proteins placed by automatic annotation (unreviewed entries).

Sub-pathway: S-adenosylmethioninamine from S-adenosyl-L-methionine
Step 1 of 1: adenosylmethionine decarboxylase (EC 4.1.1.50). Genes: speH (SAMN05216204_12824, A0A1I1T7J9)
  S-adenosyl-L-methionine + H(+) = S-adenosyl 3-(methylsulfanyl)propylamine + CO2 [RHEA:15981]

Pathway: S-adenosylmethioninamine biosynthesis (amine and polyamine biosynthesis) in Massilia yuzhufengensis.
